# Caffeine metabolism - Pogona vitticeps (central bearded dragon)
KEGG pathway pvt00232
Organism: Pogona vitticeps (central bearded dragon) (Eukaryotes > Animals > Reptiles > Squamata)
Genes are placed on KEGG's reference pathway by orthology. The organism may not use every step.
Class: Metabolism > Biosynthesis of other secondary metabolites

Reactions:
1-Methylxanthine => 1-Methyluric acid. 1-Methylxanthine + H2O + Oxygen <=> 1-Methyluric acid + Hydrogen peroxide (R07942, EC 1.17.3.2). Catalysed by xanthine dehydrogenase/oxidase: XDH (110087557).
1,3,7-Trimethyluric acid => 3,6,8-Trimethylallantoin. 1,3,7-Trimethyluric acid + Oxygen + 2 H2O <=> 3,6,8-Trimethylallantoin + CO2 + Hydrogen peroxide (R07981, EC 1.7.3.3). Catalysed by urate oxidase: 110079741.
1,7-Dimethylxanthine <=> 5-Acetylamino-6-formylamino-3-methyluracil (R07940, EC 2.3.1.5). Catalysed by arylamine N-acetyltransferase: 110090098.
1,7-Dimethylxanthine => 1,7-Dimethyluric acid. 1,7-Dimethylxanthine + Oxygen + H2O <=> 1,7-Dimethyluric acid + Hydrogen peroxide (R07977, EC 1.17.3.2). Catalysed by xanthine dehydrogenase/oxidase: XDH.
Theobromine => 3,7-Dimethyluric acid. Theobromine + H2O + Oxygen <=> 3,7-Dimethyluric acid + Hydrogen peroxide (R07978, EC 1.17.3.2). Catalysed by xanthine dehydrogenase/oxidase: XDH.
7-Methylxanthine => 7-Methyluric acid. 7-Methylxanthine + Oxygen + H2O <=> 7-Methyluric acid + Hydrogen peroxide (R07979, EC 1.17.3.2). Catalysed by xanthine dehydrogenase/oxidase: XDH.
